One subsystem of Gut microbiome atlas model msp_0756, a genome-scale metabolic model of unclassified Blautia (metagenomic species pangenome msp_0756): 9 reactions.
The model file names no subsystems; reactions are grouped by the subsystem or pathway that their identifiers have in BiGG, VMH, KEGG or MetaCyc, so a group may be only a fragment of its pathway.

reaction | equation | compartment | EC | gene rule | PMID
Formate:NAD+ oxidoreductase | NAD + Formate => NADH + CO2 | cytosol | 1.2.1.2 | - | -
glycine synthase | NAD + Glycine + Tetrahydrofolate <=> NADH + CO2 + NH3 + 5-10-Methylenetetrahydrofolate | cytosol | 2.1.2.10 | - | -
glycolaldehyde:NAD+ oxidoreductase | H2O + NAD + Glycolaldehyde => NADH + 2 H+ + Glycolate | cytosol | 1.2.1.21 | - | -
(S)-2-Hydroxy-acid:oxygen 2-oxidoreductase | O2 + Glycolate => H2O2 + Glyoxalate | cytosol | 1.1.3.15 | - | -
Glycolate:NADP+ oxidoreductase | NADPH + Glyoxalate + H+ => NADP + Glycolate | cytosol | 1.1.1.79, 1.1.1.26 | - | -
Glycolate:NAD+ oxidoreductase | NADH + Glyoxalate + H+ => NAD + Glycolate | cytosol | 1.1.1.26, 1.1.1.29 | - | -
(R)-3-Hydroxybutanoyl-CoA:NADP+ oxidoreductase | NADPH + H+ + Acetoacetyl-CoA => NADP + (R)-3-Hydroxybutanoyl-CoA | cytosol | 1.1.1.36 | - | -
D-Ribulose 1,5-bisphosphate carboxy-lyase (dimerizing) | O2 + D-Ribulose 1,5-bisphosphate => 2 H+ + 3-Phosphoglycerate + 2-Phosphoglycolate | cytosol | 4.1.1.39 | - | -
2-Phosphoglycolate phosphohydrolase | H2O + 2-Phosphoglycolate => Phosphate + H+ + Glycolate | cytosol | 3.1.3.18 | - | -

Subsystem: Glyoxylate and dicarboxylate metabolism